EMBL GEMs Nocardia otitidiscaviarum NBRC 14405: Tyrosine, Tryptophan, and Phenylalanine Metabolism
Organism: Nocardia otitidiscaviarum NBRC 14405
20 reactions and 18 genes.
The model file names no subsystems; reactions are grouped by the subsystem or pathway that their identifiers have in BiGG, VMH, KEGG or MetaCyc, so a group may be only a fragment of its pathway.

1. 3-deoxy-D-arabino-heptulosonate 7-phosphate synthetase, EC 2.5.1.54
   D-Erythrose 4-phosphate + H2O + Phosphoenolpyruvate → 2-Dehydro-3-deoxy-D-arabino-heptonate 7-phosphate + Phosphate  (cytosol)
   Genes: FOH10_RS08310 or WP_051036818.1

2. 3-dehydroquinate synthase, EC 4.2.3.4
   2-Dehydro-3-deoxy-D-arabino-heptonate 7-phosphate → 3-Dehydroquinate + Phosphate  (cytosol)
   Genes: WP_039815013.1

3. 3-dehydroquinate dehydratase, irreversible, EC 4.2.1.10
   3-Dehydroquinate → 3-Dehydroshikimate + H2O  (cytosol)
   Genes: aroQ

4. Shikimate dehydrogenase, EC 1.1.1.282
   3-Dehydroshikimate + H+ + NADPH ⇌ NADP+ + Shikimate  (cytosol)
   Genes: WP_039815016.1

5. Shikimate kinase, EC 2.7.1.71
   ATP + Shikimate → ADP + H+ + Shikimate 5-phosphate  (cytosol)

6. 3-phosphoshikimate 1-carboxyvinyltransferase, EC 2.5.1.19
   Phosphoenolpyruvate + Shikimate 5-phosphate ⇌ 5-O-(1-Carboxyvinyl)-3-phosphoshikimate + Phosphate  (cytosol)
   Genes: WP_081592668.1

7. Chorismate synthase, EC 4.2.3.5
   5-O-(1-Carboxyvinyl)-3-phosphoshikimate → Chorismate + Phosphate  (cytosol)
   Genes: WP_039815181.1

8. Anthranilate synthase, EC 4.1.3.27
   Chorismate + L-Glutamine → Anthranilate + L-Glutamate + H+ + Pyruvate  (cytosol)
   Genes: WP_081592348.1 or FOH10_RS08925

9. Anthranilate phosphoribosyltransferase, EC 2.4.2.18
   Anthranilate + 5-Phospho-alpha-D-ribose 1-diphosphate → Diphosphate + N-(5-Phospho-D-ribosyl)anthranilate  (cytosol)
   Genes: WP_039812255.1

10. Phosphoribosylanthranilate isomerase (irreversible), EC 5.3.1.24
   N-(5-Phospho-D-ribosyl)anthranilate → 1-(2-Carboxyphenylamino)-1-deoxy-D-ribulose 5-phosphate  (cytosol)
   Genes: WP_039812637.1 or FOH10_RS24230

11. Indole-3-glycerol-phosphate synthase, EC 4.1.1.48
   1-(2-Carboxyphenylamino)-1-deoxy-D-ribulose 5-phosphate + H+ → C'-(3-Indolyl)-glycerol 3-phosphate + CO2 + H2O  (cytosol)
   Genes: trpC

12. Tryptophan synthase (indoleglycerol phosphate), EC 4.2.1.20
   C'-(3-Indolyl)-glycerol 3-phosphate + L-Serine → Glyceraldehyde 3-phosphate + H2O + L-Tryptophan  (cytosol)
   Genes: WP_039812659.1 and WP_039812661.1

13. Tryptophan synthase (indoleglycerol phosphate), EC 4.2.1.20
   C'-(3-Indolyl)-glycerol 3-phosphate → Glyceraldehyde 3-phosphate + Indole  (cytosol)
   Genes: WP_039812659.1 and WP_039812661.1

14. Tryptophan synthase (indole), EC 4.2.1.20
   Indole + L-Serine → H2O + L-Tryptophan  (cytosol)
   Genes: WP_039812659.1 and WP_039812661.1

15. Phenylalanine transaminase, EC 2.6.1.9
   2-Oxoglutarate + L-Phenylalanine ⇌ L-Glutamate + Phenylpyruvate  (cytosol)
   Genes: WP_039808643.1

16. Tyrosine transaminase, EC 2.6.1.1, 2.6.1.5, 2.6.1.57
   2-Oxoglutarate + L-Tyrosine ⇌ 3-(4-Hydroxyphenyl)pyruvate + L-Glutamate  (cytosol)
   Genes: WP_039808643.1

17. Indolepyruvate ferredoxin oxidoreductase (phenylpyvurate)
   CoA + Phenylpyruvate + Ferredoxin (oxidized form 4:2) ⇌ CO2 + H+ + Phenylacetyl-CoA + Ferredoxin (reduced form 4:2)  (cytosol)

18. Chorismate mutase, EC 5.4.99.5
   Chorismate → Prephenate  (cytosol)

19. Prephenate dehydrogenase, EC 1.3.1.12
   NAD+ + Prephenate → 3-(4-Hydroxyphenyl)pyruvate + CO2 + NADH  (cytosol)
   Genes: WP_039808684.1

20. Prephenate dehydratase, EC 4.2.1.91
   H+ + Prephenate → CO2 + H2O + Phenylpyruvate  (cytosol)
   Genes: WP_029930469.1

Genes: WP_039812255.1, WP_081592348.1, FOH10_RS08925, WP_039815181.1, FOH10_RS08310, WP_051036818.1, WP_039815013.1, aroQ, trpC, WP_039808643.1, WP_039808684.1, WP_029930469.1, WP_039812637.1, FOH10_RS24230, WP_081592668.1, WP_039815016.1, WP_039812659.1, WP_039812661.1